Organism: Homo sapiens

Predicted complexes listed under this subunit:
ARFGAP2, [this subunit], ARFGAP3 [hu.MAP3]

Subunit: TSSK6